Sulfur metabolism in Gorillibacterium massiliense G5
Subsystem of EMBL GEMs Gorillibacterium massiliense G5, a genome-scale metabolic model of Gorillibacterium massiliense G5. It holds 3 reactions and 2 genes.
The model file names no subsystems; reactions are grouped by the subsystem or pathway that their identifiers have in BiGG, VMH, KEGG or MetaCyc, so a group may be only a fragment of its pathway.

- Adenosine 5'-phosphosulfate + Reduced thioredoxin → AMP + 2 H+ + Sulfite + Oxidized thioredoxin in the cytosol. Adenosine 5'-phosphosulfate reductase; (EC 1.8.4.10), encoded by WP_040953095.1.
- Reduced FMN + O2 + Taurine → Aminoacetaldehyde + FMN + H+ + H2O + Sulfite in the cytosol. FMNH2 dependent monooxygenase, encoded by WP_040949834.1.
- Aminoacetaldehyde + H2O + NAD+ → Glycine + 2 H+ + NADH in the cytosol. Aminoacetaldehyde oxidation, no gene assigned.